si:dkey-202l22.3
Organism: Danio rerio

Ligands in cell-cell communication lists:
1. prlh2: listed by CellChatDB; PRLH signalling; secreted signaling; KEGG: mmu04080